L-tyrosine biosynthesis in Nonomuraea terrae

Class: Amino-acid biosynthesis. Proteins placed by automatic annotation (unreviewed entries).

Sub-pathway: (4-hydroxyphenyl)pyruvate from prephenate (NAD(+) route)
Step 1 of 1: prephenate dehydrogenase (EC 1.3.1.12). Genes: E1286_42100 (A0A4R4XQW3)
  prephenate + NAD(+) = 3-(4-hydroxyphenyl)pyruvate + CO2 + NADH [RHEA:13869]
